# Nutrient uptake > nitrogen assimilation > nitrate uptake system > signalling factor (NRG2)

Organism: Zea mays
Source: MapMan bin assignment (MapMan store resource 537)

Genes assigned to this bin (2):
- LOC100279303 (uncharacterized LOC100279303)
- LOC100381684 (uncharacterized LOC100381684)

Identifier: 25.1.2.2
Parent bin: Nutrient uptake > nitrogen assimilation > nitrate uptake system
